# Steroid degradation - Halocatena salina
KEGG pathway haad00984
Organism: Halocatena salina (Prokaryotes > Archaea > Methanobacteriota > Halocatena)
Projected from a reference pathway through KEGG orthologs, so not all of it need apply to this organism.
Class: Metabolism > Xenobiotics biodegradation and metabolism

## Reactions
3-[(3aS,4S,5R,7aS)-5-Hydroxy-7a-methyl-1-oxooctahydro-1H-inden-4-yl]-3-oxopropanoyl-CoA => Acetyl-CoA + (3aS,4S,5R,7aS)-5-Hydroxy-7a-methyl-1-oxooctahydro-1H-indene-4-carboxyl-CoA. 3-[(3aS,4S,5R,7aS)-5-Hydroxy-7a-methyl-1-oxooctahydro-1H-inden-4-yl]-3-oxopropanoyl-CoA + CoA <=> (3aS,4S,5R,7aS)-5-Hydroxy-7a-methyl-1-oxooctahydro-1H-indene-4-carboxyl-CoA + Acetyl-CoA (R13479, EC 2.3.1.16). Catalysed by acetyl-CoA acyltransferase: MW046_02375, MW046_09915.
9-Carboxy-6-methyl-3,7-dioxononanoyl-CoA => Acetyl-CoA + 7-Carboxy-4-methyl-5-oxoheptanoyl-CoA. 9-Carboxy-6-methyl-3,7-dioxononanoyl-CoA + CoA <=> 7-Carboxy-4-methyl-5-oxoheptanoyl-CoA + Acetyl-CoA (R13483, EC 2.3.1.16). Catalysed by acetyl-CoA acyltransferase: MW046_02375, MW046_09915.
(25R)-3-Oxocholest-4-en-26-oyl-CoA <=> (25S)-3-Oxocholest-4-en-26-oyl-CoA (R13462, EC 5.1.99.4). Catalysed by alpha-methylacyl-CoA racemase: MW046_13380.
3,24-Dioxocholest-4-en-26-oyl-CoA => Propanoyl-CoA + 3-Oxochol-4-en-24-oyl-CoA. 3,24-Dioxocholest-4-en-26-oyl-CoA + CoA <=> 3-Oxochol-4-en-24-oyl-CoA + Propanoyl-CoA (R13467, EC 2.3.1.16). Catalysed by acetyl-CoA acyltransferase: MW046_02375, MW046_09915.
3,22-Dioxochol-4-en-24-oyl-CoA => Acetyl-CoA + 3-Oxopregnene-20-carboxyl-CoA. 3,22-Dioxochol-4-en-24-oyl-CoA + CoA <=> 3-Oxopregnene-20-carboxyl-CoA + Acetyl-CoA (R13471, EC 2.3.1.16). Catalysed by acetyl-CoA acyltransferase: MW046_02375, MW046_09915.
